Secondary metabolism > terpenoids > mevalonate pathway > mevalonate kinase
Brassica napus, MapMan bin assignment (PLAZA 5.0)

Identifier: 9.1.1.4
Parent bin: Secondary metabolism > terpenoids > mevalonate pathway

Genes assigned to this bin (4):
C02p58120 C09p05760 A02p38630 A09p05280
